A KEGG organism pathway
Organism: Candidatus Nitrosoglobus terrae (Prokaryotes > Bacteria > other Gammaproteobacteria > Nitrosoglobus)
The steps and any description are KEGG's general ones. This genome's genes are matched to them by orthology.

Reaction sequence 1:
1) D-Glucose 1-phosphate => dTDP-glucose. dTTP + D-Glucose 1-phosphate <=> Diphosphate + dTDP-glucose (R02328, EC 2.7.7.24). Catalysed by glucose-1-phosphate thymidylyltransferase: TAO_1555.
2) dTDP-glucose => dTDP-4-oxo-6-deoxy-D-glucose. dTDP-glucose <=> dTDP-4-oxo-6-deoxy-D-glucose + H2O (R06513, EC 4.2.1.46). Catalysed by dTDP-glucose 4,6-dehydratase: TAO_1556.
3) dTDP-4-oxo-6-deoxy-D-glucose <=> dTDP-4-dehydro-beta-L-rhamnose (R06514, EC 5.1.3.13). Catalysed by dTDP-4-dehydrorhamnose 3,5-epimerase: TAO_1554.
4) dTDP-4-dehydro-beta-L-rhamnose => dTDP-L-rhamnose. dTDP-L-rhamnose + NADP+ <=> dTDP-4-dehydro-beta-L-rhamnose + NADPH + H+ (R02777, EC 1.1.1.133). Catalysed by dTDP-4-dehydrorhamnose reductase: TAO_1553.

Compounds on the reference map, across all species:
D-Glucose 1-phosphate; dTDP-4-dehydro-beta-L-rhamnose; dTDP-glucose; dTDP-6-deoxy-beta-L-talose; dTDP-L-rhamnose; dTDP-4-amino-4,6-dideoxy-D-glucose; dTDP-D-glucuronate; dTDP-3,4-dioxo-2,6-dideoxy-D-glucose; dTDP-D-fucose; dTDP-4-dimethylamino-4,6-dideoxy-5-C-methyl-D-allose; dTDP-4-oxo-5-C-methyl-L-rhamnose; dTDP-4-amino-4,6-dideoxy-5-C-methyl-D-allose; dTDP-4-oxo-6-deoxy-D-glucose; dTDP-3-oxo-6-deoxy-D-glucose; dTDP-3-oxo-4,6-dideoxy-D-glucose; dTDP-3-amino-3,4,6-trideoxy-D-glucose; dTDP-D-desosamine; dTDP-6-deoxy-D-allose; dTDP-3-methyl-4-oxo-2,6-dideoxy-L-allose; dTDP-L-mycarose; Maltol; dTDP-L-megosamine; dTDP-L-olivose; dTDP-L-oleandrose; dTDP-4-oxo-2,6-dideoxy-D-glucose; dTDP-3-amino-3,6-dideoxy-D-glucose; dTDP-4-oxo-6-deoxy-D-allose; dTDP-4-oxo-2,6-dideoxy-L-mannose; dTDP-4-oxo-2,6-dideoxy-D-allose; dTDP-D-mycaminose; dTDP-3-amino-2,3,6-trideoxy-4-keto-D-glucose; dTDP-5-dimethyl-L-lyxose; dTDP-3-oxo-2,6-dideoxy-D-glucose; dTDP-2,6-dideoxy-D-kanosamine; dTDP-D-angolosamine; dTDP-4-oxo-2,3,6-trideoxy-D-glucose; dTDP-4-amino-2,3,4,6-tetradeoxy-D-glucose; dTDP-D-forosamine; dTDP-3-methyl-4-oxo-2,6-dideoxy-D-glucose; dTDP-3-amino-3,6-dideoxy-alpha-D-galactopyranose; dTDP-3-dimethylamino-3,6-dideoxy-alpha-D-galactopyranose; dTDP-3-dehydro-6-deoxy-alpha-D-galactopyranose; dTDP-3-acetamido-3,6-dideoxy-alpha-D-galactopyranose; dTDP-alpha-D-fucofuranose; dTDP-3-O-methyl-4-oxo-2,6-dideoxy-L-mannose; dTDP-3-N,N-dimethylamino-2,3,6-trideoxy-4-keto-D-glucose; dTDP-3-N,N-dimethylamino-4-oxo-2,3,6-trideoxy-L-allose; dTDP-4-hydroxyamino-4,6-dideoxy-alpha-D-glucose; dTDP-4-deoxy-4-thio-alpha-D-digitoxose; dTDP-3-O-methyl-beta-L-rhamnose; dTDP-4-oxo-alpha-D-xylose; dTDP-4-oxo-2-deoxy-alpha-D-pentos-2-ene; dTDP-4-oxo-2-deoxy-beta-L-xylose; dTDP-4-amino-2,4-dideoxy-beta-L-xylose; dTDP-4-methylamino-2,4-dideoxy-beta-L-xylose; dTDP-4-ethylamino-3-O-methyl-2,4-dideoxy-L-threo-pentopyranose; dTDP-3-methyl-4-oxo-alpha-D-ribopyranose; dTDP-madurosamine

This pathway is Polyketide sugar unit biosynthesis - Candidatus Nitrosoglobus terrae.
KEGG pathway ntt00523
Class: Metabolism > Metabolism of terpenoids and polyketides

Modules complete in this genome:
dTDP-L-Rha biosynthesis, Glc-1P => dTDP-L-Rha (M00793)

Related pathways:
Novobiocin biosynthesis; Amino sugar and nucleotide sugar metabolism; Streptomycin biosynthesis
